Limosilactobacillus fermentum ACA-DC 179
========================================

Carbohydrate-active enzymes of this genome, by CAZy family (locus or protein name [GenBank protein]).
Taxonomy ID: 1613
Lineage: cellular organisms; Bacteria; Bacillati; Bacillota; Bacilli; Lactobacillales; Lactobacillaceae; Limosilactobacillus
Glycoside Hydrolases (GH) in 13 proteins; GlycosylTransferases (GT) in 22 proteins; Carbohydrate-Binding Modules (CBM) in 4 proteins

GH2
  K7X51_09520 [QZY76301.1]
GH13
  K7X51_05945 (TreC) [QZY75698.1]
  K7X51_04275 [QZY77231.1]
GH25
  K7X51_02955 [QZY77449.1]
GH32
  K7X51_09265 [QZY76254.1]
GH36
  K7X51_10595 [QZY76457.1]
GH65
  K7X51_00155 [QZY76538.1]
GH73
  K7X51_08025 [QZY76056.1]
  K7X51_08100 [QZY76065.1]
  K7X51_08685 [QZY76158.1]
  K7X51_09390 [QZY76279.1]
  K7X51_07620 [QZY75998.1]
GH73+CBM50+CBM50+CBM50+CBM50+CBM50
  K7X51_10755 [QZY76486.1]
GT2
  K7X51_00565 [QZY76608.1]
  K7X51_07990 [QZY77493.1]
  K7X51_08005 [QZY76052.1]
  K7X51_08015 [QZY76054.1]
  K7X51_06690 (fragment) [QZY77483.1]
  K7X51_00605 (fragment) [QZY76613.1]
  K7X51_00540 [QZY76606.1]
GT4
  K7X51_00530 [QZY76604.1]
  K7X51_07895 [QZY76033.1]
  K7X51_00600 [QZY76612.1]
  K7X51_07900 [QZY76034.1]
  K7X51_00525 [QZY76603.1]
  K7X51_00285 [QZY76563.1]
  K7X51_00290 (Asp1) [QZY76564.1]
GT28
  K7X51_03555 (MurG) [QZY77110.1]
GT51
  K7X51_06760 [QZY75840.1]
  K7X51_07545 [QZY75985.1]
GT111
  K7X51_08130 [QZY76071.1]
GT113
  K7X51_07995 [QZY77494.1]
GT119
  K7X51_03705 [QZY77138.1]
  K7X51_02630 [QZY76963.1]
GT125
  K7X51_08125 [QZY76070.1]
CBM50
  K7X51_03270 [QZY77077.1]
  K7X51_07750 [QZY76022.1]
  K7X51_02320 [QZY76909.1]